DTTP biosynthesis in Geothermobacter hydrogeniphilus

Class: Pyrimidine metabolism. Proteins placed by automatic annotation (unreviewed entries).

Member: thymidylate synthase (FAD) (EC 2.1.1.148). Genes: thyX (B5V00_15360, A0A1X0XQA3)
  dUMP + (6R)-5,10-methylene-5,6,7,8-tetrahydrofolate + NADPH + H(+) = dTMP + (6S)-5,6,7,8-tetrahydrofolate + NADP(+) [RHEA:29043]
